Organism: Caballeronia arationis. Proteins placed by automatic annotation (unreviewed entries).

Sub-pathway: dUMP from dCTP (dUTP route)
Step 1 of 2: dCTP deaminase (EC 3.5.4.13). Genes: dcd (SAMN05446927_5747, A0A7Z7IBU1), dcd (SAMN05446927_6565, A0A7Z7IC56)
  dCTP + H2O + H(+) = dUTP + NH4(+) [RHEA:22680]
Step 2 of 2: dUTP diphosphatase (EC 3.6.1.23). Genes: dut (SAMN05446927_5825, A0A7Z7IC45)
  dUTP + H2O = dUMP + diphosphate + H(+) [RHEA:10248]

Pathway: dUMP biosynthesis (pyrimidine metabolism) in Caballeronia arationis.
